Organism: Candidatus Protochlamydia naegleriophila KNic, genome GCF_001499655.1 (Chlamydiota); 10 of 15 orthologous groups of one pathway present.

- AccA, Acetyl-CoA carboxylase alpha subunit (COG0825; EC 6.4.1.2): PNK_RS03445 (WP_032125239.1, 316 aa)
- AccB, Biotin carboxyl carrier protein (COG0511): PNK_RS06710 (WP_059061126.1, 169 aa)
- AccD, Acetyl-CoA carboxylase beta subunit (COG0777; EC 6.4.1.2): PNK_RS10175 (WP_059061873.1, 302 aa)
- FabD, Malonyl CoA-acyl carrier protein transacylase (COG0331; EC 2.3.1.39): PNK_RS04485 (WP_032125396.1, 316 aa)
- FabH, 3-oxoacyl-[acyl-carrier-protein] synthase III (COG0332; EC 2.3.1.41;EC 2.3.1.180): PNK_RS04480 (WP_032125395.1, 332 aa), PNK_RS06275 (WP_059061007.1, 387 aa)
- FabG, 3-oxoacyl-[acyl-carrier-protein] reductase (COG1028; EC 1.1.1.100): PNK_RS02415 (WP_059060071.1, 288 aa), PNK_RS03495 (WP_059060319.1, 239 aa), PNK_RS04490 (WP_231909297.1, 251 aa), PNK_RS05420 (WP_059060776.1, 241 aa), PNK_RS06345 (WP_059061034.1, 134 aa), PNK_RS06555 (WP_059061097.1, 249 aa), PNK_RS09075 (WP_059061621.1, 286 aa), PNK_RS09210 (WP_059061662.1, 253 aa), PNK_RS09270 (WP_032123989.1, 250 aa), PNK_RS11820 (WP_158021808.1, 278 aa)
- FabA, 3-hydroxymyristoyl/3-hydroxydecanoyl-[acyl carrier protein] dehydratase (COG0764; EC 4.2.1.59): PNK_RS09770 (WP_059061770.1, 154 aa)
- FabI, Enoyl-[acyl-carrier-protein] reductase (COG0623; EC 1.3.1.9): PNK_RS03520 (WP_059060327.1, 303 aa)
- FabB, 3-oxoacyl-[acyl-carrier-protein] synthase (COG0304; EC 2.3.1.41): PNK_RS03165 (WP_059060254.1, 415 aa)
- AcpP, Acyl carrier protein (COG0236): PNK_RS03185 (WP_059060262.1, 910 aa), PNK_RS04495 (WP_032125398.1, 77 aa)
Not found in this genome: AccC (COG0439), PaaJ (COG0183), FadB (COG1250), CaiD (COG1024), CaiA (COG1960)

Pathway or system: Fatty acids biosynthesis.
